Organism: Catharanthus roseus
Source: CroseusCyc enzyme list, placed on PMN pathways by enzyme name (computationally predicted pathway/genome database)

Reaction steps:
1. an sn-glycerol 3-phosphate + H2O => an alcohol + sn-glycerol 3-phosphate + H+ (EC 3.1.4.46)
   enzyme: glycerophosphoryl diester phosphodiesterase, encoded by CRO_121439, CRO_122924, CRO_118516, CRO_118517, CRO_138466, CRO_134155, CRO_128427, CRO_126981
2. an electron-transfer quinone + sn-glycerol 3-phosphate [in] => an electron-transfer quinol + glycerone phosphate [in] (EC 1.1.5.3; location: inner membrane (sensu Gram-negative Bacteria))
   no enzyme is linked to this step in the database

Genes (8): CRO_121439, CRO_122924, CRO_118516, CRO_118517, CRO_138466, CRO_134155, CRO_128427, CRO_126981

The pathway described above is: glycerophosphodiester degradation

Identifier: PWY-6952
Pathway class: Glycerol Degradation
Linked pathways: glycerone phosphate -> glycolysis I (from glucose 6-phosphate)
Evidence in the reference record: experimental

Summary (from the reference record of this pathway):
Escherichia coli K12 possesses two systems the salvage of glycerophosphoryl diesters, the Glp system and the Ugp system.

In the Glp system, the glpQ gene encodes a periplasmic glycerophosphoryl diester phosphodiesterase (periplasmic GDP) which hydrolyzes deacylated phospholipids to an alcohol and sn-glycerol 3-phosphate. The latter is then transported into the cell by the GlpT transporter. Periplasmic GDP is specific for the glycerophospho- moiety of the substrate, while the alcohol can be any one of several alcohols. This provides the cell with the capability of channeling a wide variety of glycerophosphodiesters into the glpQT-encoded dissimilatory system.

In the Ugp system the diesters are hydrolyzed during transport at the cytoplasmic side of the inner membrane to sn-glycerol 3-phosphate and an alcohol by a cytoplasmic GDP, an enzyme encoded by the ugpQ gene. The Ugp system is induced when the cells are starved for inorganic phospate, which is generates phosphate by the system [PMID 1851953].

In Escherichia coli sn-glycerol 3-phosphate can be further metabolized to glycerone phosphate by either of two membrane-bound enzymes, depending on the growth conditions. The presumed role of this process is the salvage of glycerol and glycerol phosphates generated by the breakdown of phospholipids and triacylglycerol. Under aerobic conditions, a homodimeric aerobic glycerol-3-P dehydrogenase (encoded by the glpD gene) is produced, which can accept either oxygen or nitrate as the electron acceptor [PMID 340460]. Under anaerobic conditions, a different glycerol-3-P dehydrogenase is preferentially expressed. This tri-heteromeric protein complex, which is encoded by the glpACB operon, channels the electrons from sn-glycerol 3-phosphate to either fumarate or nitrate [PMID 3286606].
